Purine biosynthesis in Ornithobacterium rhinotracheale DSM 15997

Genome GCF_000265465.1 (Bacteroidota); 15 of 20 orthologous groups present.

- PurF, Glutamine phosphoribosylpyrophosphate amidotransferase (COG0034; EC 2.4.2.14): ORNRH_RS04395 (WP_014790703.1, 632 aa)
- PurD, Phosphoribosylamine-glycine ligase (COG0151; EC 6.3.4.13): ORNRH_RS03295 (WP_014790489.1, 418 aa)
- PurN, Folate-dependent phosphoribosylglycinamide formyltransferase (COG0299; EC 2.1.2.2): ORNRH_RS08370 (WP_014791421.1, 189 aa)
- PurL1, Phosphoribosylformylglycinamidine (FGAM) synthase, synthetase domain (COG0046; EC 6.3.5.3): ORNRH_RS07800 (WP_014791325.1, 1225 aa)
- PurL2, Phosphoribosylformylglycinamidine (FGAM) synthase, glutamine amidotransferase domain (COG0047; EC 6.3.5.3): ORNRH_RS07800 (WP_014791325.1, 1225 aa)
- PurM, Phosphoribosylaminoimidazole (AIR) synthetase (COG0150; EC 6.3.3.1): ORNRH_RS04405 (WP_014790705.1, 333 aa)
- PurK, Phosphoribosylaminoimidazole carboxylase (NCAIR synthetase) (COG0026; EC 6.3.4.18): ORNRH_RS09045 (WP_014791548.1, 362 aa)
- PurE, Phosphoribosylcarboxyaminoimidazole (NCAIR) mutase (COG0041; EC 5.4.99.18): ORNRH_RS09040 (WP_014791547.1, 172 aa)
- PurC, Phosphoribosylaminoimidazole-succinocarboxamide (SAICAR) synthase (COG0152; EC 6.3.2.6): ORNRH_RS04400 (WP_014790704.1, 238 aa)
- PurB, Adenylosuccinate lyase (COG0015; EC 4.3.2.2): ORNRH_RS08925 (WP_014791524.1, 479 aa)
- PurH, Phosphoribosylaminoimidazolecarboxamide formyltransferase (AICAR transformylase) (COG0138; EC 2.1.2.3): ORNRH_RS03290 (WP_014790488.1, 503 aa)
- PurA, Adenylosuccinate synthase (COG0104; EC 6.3.4.4): ORNRH_RS08915 (WP_014791523.1, 428 aa)
- GuaB, IMP dehydrogenase/GMP reductase (COG0516; EC 1.1.1.205): ORNRH_RS06990 (WP_014791183.1, 489 aa)
- GuaA1, GMP synthase, glutamine amidotransferase domain (COG0518; EC 6.3.5.2): ORNRH_RS06410 (WP_014791070.1, 510 aa)
- GuaA2, GMP synthase, PP-ATPase domain/subunit (COG0519; EC 6.3.5.2): ORNRH_RS06410 (WP_014791070.1, 510 aa)
Not found in this genome: PurT (COG0027), PurU (COG0788), PurS (COG1828), PurP (COG1759), PurO (COG3363)
